Organism: Hymenobacter nivis. Proteins placed by automatic annotation (unreviewed entries).

Sub-pathway: chorismate from D-erythrose 4-phosphate and phosphoenolpyruvate
Step 3 of 7: 3-dehydroquinate dehydratase (EC 4.2.1.10). Genes: aroQ (DDQ68_03560, A0A2Z3GGD6), aroQ (EAH73_11025, A0A502GWH3)
  3-dehydroquinate = 3-dehydroshikimate + H2O [RHEA:21096]
Step 5 of 7: shikimate kinase (EC 2.7.1.71). Genes: aroK (DDQ68_16705, A0A2Z3GPC5), aroK (EAH73_13590, A0A502GSZ3)
  shikimate + ATP = 3-phosphoshikimate + ADP + H(+) [RHEA:13121]
Step 6 of 7: 3-phosphoshikimate 1-carboxyvinyltransferase (EC 2.5.1.19). Genes: DDQ68_20910 (A0A2Z3GRB4), EAH73_02740 (A0A502HES7)
  3-phosphoshikimate + phosphoenolpyruvate = 5-O-(1-carboxyvinyl)-3-phosphoshikimate + phosphate [RHEA:21256]
Step 7 of 7: chorismate synthase (EC 4.2.3.5). Genes: aroC (DDQ68_11995, A0A2Z3GMT7), aroC (EAH73_05620, A0A502H198)
  5-O-(1-carboxyvinyl)-3-phosphoshikimate = chorismate + phosphate [RHEA:21020]

Pathway: chorismate biosynthesis (metabolic intermediate biosynthesis) in Hymenobacter nivis.
